MapMan bin: Redox homeostasis > ascorbate-based redox regulation > ascorbate metabolism > L-galactose biosynthesis pathway > GDP-D-mannose pyrophosphorylase (VTC1)
Species: Secale cereale
Database: MapMan bin assignment (PLAZA 5.0)
Identifier: 10.5.6.1.3
Parent bin: Redox homeostasis > ascorbate-based redox regulation > ascorbate metabolism > L-galactose biosynthesis pathway

Genes assigned to this bin (2):
- GWHGASIY016640
- GWHGASIY038518
